Ethylbenzene degradation - Croceicoccus marinus
KEGG pathway cman00642
Organism: Croceicoccus marinus (Prokaryotes > Bacteria > Alphaproteobacteria > Croceicoccus)
Projected from a reference pathway through KEGG orthologs, so not all of it need apply to this organism.
Class: Metabolism > Xenobiotics biodegradation and metabolism

[Reactions]
* Benzoylacetyl-CoA => Acetyl-CoA + Benzoyl-CoA. Benzoylacetyl-CoA + CoA <=> Benzoyl-CoA + Acetyl-CoA (R05506, EC 2.3.1.16). Catalysed by acetyl-CoA acyltransferase: A9D14_09945, A9D14_16220.
* Ethylbenzene => cis-1,2-Dihydro-3-ethylcatechol. Ethylbenzene + Oxygen + NADH + H+ <=> cis-1,2-Dihydro-3-ethylcatechol + NAD+ (R05440, EC 1.14.12.-). Catalysed by ethylbenzene dioxygenase subunit alpha: A9D14_00930; ethylbenzene dioxygenase subunit beta: A9D14_00935.
